Riboflavin/FAD biosynthesis in Pimelobacter simplex VKM Ac-2033D

Genome GCF_000785495.1 (Actinomycetota); 9 of 12 orthologous groups present.

- ribA, GTP cyclohydrolase II (COG0807; EC 3.5.4.25): KR76_RS12370 (WP_038678645.1, 422 aa), KR76_RS26255 (WP_052139144.1, 225 aa)
- ArfB, 2-amino-5-formylamino-6-ribosylaminopyrimidin-4-one 5'-monophosphate deformylase (COG1402; EC 3.5.1.102): KR76_RS24785 (WP_038682147.1, 227 aa)
- RibD1, Diaminohydroxyphosphoribosylaminopyrimidine deaminase (COG0117; EC 3.5.4.26): KR76_RS12360 (WP_038684269.1, 342 aa)
- RibD2, 5-amino-6-(5-phosphoribosylamino)uracil reductase (COG1985; EC 1.1.1.193): KR76_RS12360 (WP_038684269.1, 342 aa)
- RibB, 3,4-dihydroxy-2-butanone 4-phosphate synthase (COG0108; EC 4.1.99.12): KR76_RS12370 (WP_038678645.1, 422 aa)
- RibE, 6,7-dimethyl-8-ribityllumazine synthase (COG0054; EC 2.5.1.78): KR76_RS12375 (WP_038678647.1, 161 aa), KR76_RS19745 (WP_038680670.1, 150 aa)
- RibC, Riboflavin synthase (COG0307; EC 2.5.1.9): KR76_RS12365 (WP_038678643.1, 202 aa)
- RibF1, FAD synthase (COG0196; EC 2.7.7.2): KR76_RS10765 (WP_038678192.1, 315 aa)
- RibL, FAD synthase (COG0615; EC 2.7.7.2): KR76_RS17525 (WP_038680048.1, 144 aa)
Not found in this genome: gch3 (COG2429), RibCA (COG1731), RifK (COG1339)
